A KEGG organism pathway
Organism: Acaryochloris sp. 'Moss Beach' (Prokaryotes > Bacteria > Cyanobacteriota > Acaryochloris)
Projected from a reference pathway through KEGG orthologs, so not all of it need apply to this organism.

[Reaction sequence 1]
(1) GTP => Formamidopyrimidine nucleoside triphosphate. GTP + H2O <=> Formamidopyrimidine nucleoside triphosphate (R00428, EC 3.5.4.16). Catalysed by GTP cyclohydrolase IA: folE (HRE53_12240), folE (HRE53_23750).
(2) Formamidopyrimidine nucleoside triphosphate => 2,5-Diaminopyrimidine nucleoside triphosphate. Formamidopyrimidine nucleoside triphosphate + H2O <=> 2,5-Diaminopyrimidine nucleoside triphosphate + Formate (R05046, EC 3.5.4.16). Catalysed by GTP cyclohydrolase IA: folE.
(3) 2,5-Diaminopyrimidine nucleoside triphosphate <=> 2,5-Diamino-6-(5'-triphosphoryl-3',4'-trihydroxy-2'-oxopentyl)-amino-4-oxopyrimidine (R05048, EC 3.5.4.16). Catalysed by GTP cyclohydrolase IA: folE.
(4) 2,5-Diamino-6-(5'-triphosphoryl-3',4'-trihydroxy-2'-oxopentyl)-amino-4-oxopyrimidine => 7,8-Dihydroneopterin 3'-triphosphate. 7,8-Dihydroneopterin 3'-triphosphate + H2O <=> 2,5-Diamino-6-(5'-triphosphoryl-3',4'-trihydroxy-2'-oxopentyl)-amino-4-oxopyrimidine (R04639, EC 3.5.4.16). Catalysed by GTP cyclohydrolase IA: folE.
(5) 7,8-Dihydroneopterin 3'-triphosphate => 6-Carboxy-5,6,7,8-tetrahydropterin. 7,8-Dihydroneopterin 3'-triphosphate + H2O <=> 6-Carboxy-5,6,7,8-tetrahydropterin + Acetaldehyde + Triphosphate (R09959, EC 4.1.2.50). Catalysed by 6-pyruvoyltetrahydropterin/6-carboxytetrahydropterin synthase: HRE53_19740.
(6) 6-Carboxy-5,6,7,8-tetrahydropterin => 7-Carboxy-7-carbaguanine. 6-Carboxy-5,6,7,8-tetrahydropterin <=> 7-Carboxy-7-carbaguanine + Ammonia (R10002, EC 4.3.99.3). Catalysed by 7-carboxy-7-deazaguanine synthase: HRE53_09385.
(7) 7-Carboxy-7-carbaguanine => 7-Cyano-7-carbaguanine. 2 ATP + Ammonia + 7-Carboxy-7-carbaguanine <=> 2 AMP + 2 Diphosphate + 7-Cyano-7-carbaguanine (R09978, EC 6.3.4.20). Catalysed by 7-cyano-7-deazaguanine synthase: queC (HRE53_09390).
(8) 7-Cyano-7-carbaguanine => 7-Aminomethyl-7-carbaguanine. 7-Aminomethyl-7-carbaguanine + 2 NADP+ <=> 7-Cyano-7-carbaguanine + 2 NADPH + 2 H+ (R07605, EC 1.7.1.13). Catalysed by 7-cyano-7-deazaguanine reductase: queF (HRE53_18230).

[Reaction sequence 2]
(1) GTP => (8S)-3',8-Cyclo-7,8-dihydroguanosine 5'-triphosphate. GTP + S-Adenosyl-L-methionine + Reduced acceptor <=> (8S)-3',8-Cyclo-7,8-dihydroguanosine 5'-triphosphate + 5'-Deoxyadenosine + L-Methionine + Acceptor (R09394, EC 4.1.99.22). Catalysed by GTP 3',8-cyclase: moaA (HRE53_01940).
(2) (8S)-3',8-Cyclo-7,8-dihydroguanosine 5'-triphosphate => Precursor Z. (8S)-3',8-Cyclo-7,8-dihydroguanosine 5'-triphosphate + H2O <=> Precursor Z + Diphosphate (R11372, EC 4.6.1.17). Catalysed by cyclic pyranopterin monophosphate synthase: moaC (HRE53_00405).
(3) Precursor Z => Molybdopterin. Precursor Z + 2 Thiocarboxy-[sulfur-carrier protein] <=> Molybdopterin + 2 Sulfur-carrier protein (R09395, EC 2.8.1.12). Catalysed by molybdopterin synthase catalytic subunit: HRE53_12395.
(4) Molybdopterin => Adenylated molybdopterin. ATP + Molybdopterin <=> Diphosphate + Adenylated molybdopterin (R09726, EC 2.7.7.75). Catalysed by molybdopterin adenylyltransferase: moaB (HRE53_15865).
(5) Adenylated molybdopterin => Molybdoenzyme molybdenum cofactor. Adenylated molybdopterin + Molybdate <=> Molybdoenzyme molybdenum cofactor + AMP + H2O (R09735, EC 2.10.1.1). Catalysed by molybdopterin molybdotransferase: HRE53_05055.

[Reaction sequence 3 (genes listed for only part of it)]
(1) GTP => Formamidopyrimidine nucleoside triphosphate. Reaction R00428 (folE), as in step 1 of reaction sequence 1.
(2) Formamidopyrimidine nucleoside triphosphate => 2,5-Diaminopyrimidine nucleoside triphosphate. Reaction R05046 (folE), as in step 2 of reaction sequence 1.
(3) 2,5-Diaminopyrimidine nucleoside triphosphate => 2,5-Diamino-6-(5'-triphosphoryl-3',4'-trihydroxy-2'-oxopentyl)-amino-4-oxopyrimidine. Reaction R05048 (folE), as in step 3 of reaction sequence 1.
(4) 2,5-Diamino-6-(5'-triphosphoryl-3',4'-trihydroxy-2'-oxopentyl)-amino-4-oxopyrimidine => 7,8-Dihydroneopterin 3'-triphosphate. Reaction R04639 (folE), as in step 4 of reaction sequence 1.
(5) 7,8-Dihydroneopterin 3'-triphosphate => Dihydroneopterin phosphate. Reaction R04638. No gene is listed for this step.
(6) Dihydroneopterin phosphate => 7,8-Dihydroneopterin. Reaction R04621. No gene is listed for this step.
- Alternative to steps 5-6: 7,8-Dihydroneopterin 3'-triphosphate => 7,8-Dihydroneopterin. 7,8-Dihydroneopterin 3'-triphosphate + 3 H2O <=> 7,8-Dihydroneopterin + 3 Orthophosphate (R04620, EC 3.1.3.1). Catalysed by alkaline phosphatase D: HRE53_14445, HRE53_25080.
(7) 7,8-Dihydroneopterin => 6-(Hydroxymethyl)-7,8-dihydropterin. 7,8-Dihydroneopterin <=> Glycolaldehyde + 6-(Hydroxymethyl)-7,8-dihydropterin (R03504, EC 4.1.2.25). Catalysed by 7,8-dihydroneopterin aldolase/epimerase/oxygenase: folB (HRE53_21235).
(8) 6-(Hydroxymethyl)-7,8-dihydropterin => 6-Hydroxymethyl-7,8-dihydropterin diphosphate. ATP + 6-(Hydroxymethyl)-7,8-dihydropterin <=> AMP + 6-Hydroxymethyl-7,8-dihydropterin diphosphate (R03503, EC 2.7.6.3). Catalysed by 2-amino-4-hydroxy-6-hydroxymethyldihydropteridine diphosphokinase: folK (HRE53_07655).
(9) From the product of step 7: 6-(Hydroxymethyl)-7,8-dihydropterin => Dihydropteroate. 6-(Hydroxymethyl)-7,8-dihydropterin + 4-Aminobenzoate <=> Dihydropteroate + H2O (R03066, EC 2.5.1.15). Catalysed by dihydropteroate synthase: folP (HRE53_00875).
(10) From the product of step 8: 6-Hydroxymethyl-7,8-dihydropterin diphosphate => Dihydropteroate. 6-Hydroxymethyl-7,8-dihydropterin diphosphate + 4-Aminobenzoate <=> Diphosphate + Dihydropteroate (R03067, EC 2.5.1.15). Catalysed by dihydropteroate synthase: folP.
(11) Dihydropteroate => Dihydrofolate. ATP + Dihydropteroate + L-Glutamate <=> ADP + Orthophosphate + Dihydrofolate (R02237, EC 6.3.2.12, 6.3.2.17). Catalysed by dihydrofolate synthase / folylpolyglutamate synthase: HRE53_06575.
(12) Dihydrofolate <=> Tetrahydrofolate. Reaction R00936 or R00939. No gene is listed for this step.

[Further reactions]
- GTP => 2,5-Diamino-6-(5-phospho-D-ribosylamino)pyrimidin-4(3H)-one. GTP + 4 H2O <=> Formate + 2,5-Diamino-6-(5-phospho-D-ribosylamino)pyrimidin-4(3H)-one + 2 Orthophosphate (R00425, EC 3.5.4.25). Catalysed by 3,4-dihydroxy 2-butanone 4-phosphate synthase / GTP cyclohydrolase II: ribA (HRE53_23355).
- 7,8-Dihydroneopterin 3'-triphosphate => 6-Pyruvoyltetrahydropterin. 7,8-Dihydroneopterin 3'-triphosphate <=> 6-Pyruvoyltetrahydropterin + Triphosphate (R04286, EC 4.2.3.12). Catalysed by 6-pyruvoyltetrahydropterin/6-carboxytetrahydropterin synthase: HRE53_19740.
- 7,8-Dihydroneopterin => 7,8-Dihydroxanthopterin. 7,8-Dihydroneopterin + Oxygen <=> 7,8-Dihydroxanthopterin + Formate + Glycolaldehyde (R11037, EC 1.13.11.81). Catalysed by 7,8-dihydroneopterin aldolase/epimerase/oxygenase: folB.
- 7,8-Dihydroneopterin <=> 7,8-Dihydromonapterin (R11073, EC 5.1.99.8). Catalysed by 7,8-dihydroneopterin aldolase/epimerase/oxygenase: folB.
- Tetrahydrofolate <=> THF-L-glutamate. ATP + Tetrahydrofolate + L-Glutamate <=> ADP + Orthophosphate + THF-L-glutamate (R00942, EC 6.3.2.17). Catalysed by dihydrofolate synthase / folylpolyglutamate synthase: HRE53_06575.
- 4a-Hydroxytetrahydrobiopterin => Dihydrobiopterin. 4a-Hydroxytetrahydrobiopterin <=> Dihydrobiopterin + H2O (R04734, EC 4.2.1.96). Catalysed by 4a-hydroxytetrahydrobiopterin dehydratase: HRE53_09700.
- Molybdoenzyme molybdenum cofactor => Guanylyl molybdenum cofactor. Molybdoenzyme molybdenum cofactor + GTP <=> Guanylyl molybdenum cofactor + Diphosphate (R11581, EC 2.7.7.77). Catalysed by molybdenum cofactor guanylyltransferase: HRE53_18080.
- THF-polyglutamate <=> THF-polyglutamate. ATP + THF-polyglutamate(n) + L-Glutamate <=> ADP + Orthophosphate + THF-polyglutamate(n+1) (R04241, EC 6.3.2.17). Catalysed by dihydrofolate synthase / folylpolyglutamate synthase: HRE53_06575.

This pathway is Folate biosynthesis - Acaryochloris sp. 'Moss Beach'.
KEGG pathway acam00790
Class: Metabolism > Metabolism of cofactors and vitamins

[Modules complete in this genome]
- Molybdenum cofactor biosynthesis, GTP => molybdenum cofactor (M00880)
- PreQ1 biosynthesis, GTP => 7-Aminomethyl-7-deazaguanine (M00988)
